# Glutathione metabolism - Phascolarctobacterium faecium
KEGG pathway pfac00480
Organism: Phascolarctobacterium faecium (Prokaryotes > Bacteria > other Bacillota > Phascolarctobacterium)
Derived from the reference map by orthology, which does not show that the pathway is active here.
Class: Metabolism > Metabolism of other amino acids

## Reactions
- Cys-Gly => Glycine + L-Cysteine. Cys-Gly + H2O <=> L-Cysteine + Glycine (R00899, EC 3.4.11.1). Catalysed by leucyl aminopeptidase: pepA (PFJ30894_01688).
- R-S-Cysteinylglycine => S-Substituted L-cysteine + Glycine. R-S-Cysteinylglycine + H2O <=> S-Substituted L-cysteine + Glycine (R04951, EC 3.4.11.1). Catalysed by leucyl aminopeptidase: pepA.
- L-Ornithine => Putrescine. L-Ornithine <=> Putrescine + CO2 (R00670, EC 4.1.1.17). Catalysed by ornithine decarboxylase: ldc (PFJ30894_00387).
- Putrescine => Spermidine. S-Adenosylmethioninamine + Putrescine <=> 5'-Methylthioadenosine + Spermidine (R01920, EC 2.5.1.16). Catalysed by spermidine synthase: speE (PFJ30894_01146).
- Cadaverine => Aminopropylcadaverine. S-Adenosylmethioninamine + Cadaverine <=> 5'-Methylthioadenosine + Aminopropylcadaverine (R08359, EC 2.5.1.16). Catalysed by spermidine synthase: speE.
